Pathway: O-Antigen nucleotide sugar biosynthesis - Ensifer aridi
KEGG pathway eaw00541
Organism: Ensifer aridi (Prokaryotes > Bacteria > Alphaproteobacteria > Ensifer)
Projected from a reference pathway through KEGG orthologs, so not all of it need apply to this organism.
Only part of this genome's gene assignments is listed here.
Class: Metabolism > Glycan biosynthesis and metabolism

## dTDP-L-Rha biosynthesis, Glc-1P => dTDP-L-Rha (module M00793, complete in this genome)
1. D-Glucose 1-phosphate => dTDP-glucose. dTTP + D-Glucose 1-phosphate <=> Diphosphate + dTDP-glucose (R02328, EC 2.7.7.24). Catalysed by glucose-1-phosphate thymidylyltransferase: rfbA (ACEP9W_19190).
2. dTDP-glucose => dTDP-4-oxo-6-deoxy-D-glucose. dTDP-glucose <=> dTDP-4-oxo-6-deoxy-D-glucose + H2O (R06513, EC 4.2.1.46). Catalysed by dTDP-glucose 4,6-dehydratase: rfbB (ACEP9W_19180).
3. dTDP-4-oxo-6-deoxy-D-glucose <=> dTDP-4-dehydro-beta-L-rhamnose (R06514, EC 5.1.3.13). Catalysed by dTDP-4-dehydrorhamnose 3,5-epimerase: rfbC (ACEP9W_19185).
4. dTDP-4-dehydro-beta-L-rhamnose => dTDP-L-rhamnose. dTDP-L-rhamnose + NADP+ <=> dTDP-4-dehydro-beta-L-rhamnose + NADPH + H+ (R02777, EC 1.1.1.133). Catalysed by dTDP-4-dehydrorhamnose reductase: rfbD (ACEP9W_19175).

## GDP-L-Fuc biosynthesis, GDP-Man => GDP-L-Fuc (module M01016, complete in this genome)
1. GDP-mannose => GDP-4-dehydro-6-deoxy-D-mannose. GDP-mannose <=> GDP-4-dehydro-6-deoxy-D-mannose + H2O (R00888, EC 4.2.1.47). Catalysed by GDPmannose 4,6-dehydratase: gmd (ACEP9W_28730).
2. GDP-4-dehydro-6-deoxy-D-mannose => GDP-L-fucose. GDP-L-fucose + NADP+ <=> GDP-4-dehydro-6-deoxy-D-mannose + NADPH + H+ (R05692, EC 1.1.1.271). Catalysed by GDP-L-fucose synthase: ACEP9W_28725.

## CMP-KDO biosynthesis, ribulose-5P => CMP-KDO (module M00063, partly present)
1. D-Ribulose 5-phosphate <=> D-Arabinose 5-phosphate. Reaction R01530.
2. D-Arabinose 5-phosphate => 3-Deoxy-D-manno-octulosonate 8-phosphate. 3-Deoxy-D-manno-octulosonate 8-phosphate + Orthophosphate <=> Phosphoenolpyruvate + D-Arabinose 5-phosphate + H2O (R03254, EC 2.5.1.55). Catalysed by 2-dehydro-3-deoxyphosphooctonate aldolase (KDO 8-P synthase): kdsA (ACEP9W_06640), kdsA (ACEP9W_20180).
3. 3-Deoxy-D-manno-octulosonate 8-phosphate => 3-Deoxy-D-manno-octulosonate. Reaction R03350.
4. 3-Deoxy-D-manno-octulosonate => CMP-3-deoxy-D-manno-octulosonate. CTP + 3-Deoxy-D-manno-octulosonate <=> Diphosphate + CMP-3-deoxy-D-manno-octulosonate (R03351, EC 2.7.7.38). Catalysed by 3-deoxy-manno-octulosonate cytidylyltransferase (CMP-KDO synthetase): ACEP9W_20185.

## CDP-Abe biosynthesis, Glc-1P => CDP-Abe (module M01030, partly present)
1. D-Glucose 1-phosphate <=> CDP-glucose. CTP + D-Glucose 1-phosphate <=> Diphosphate + CDP-glucose (R00956, EC 2.7.7.33). Catalysed by glucose-1-phosphate cytidylyltransferase: rfbF (ACEP9W_23125).
2. CDP-glucose => CDP-4-dehydro-6-deoxy-D-glucose. CDP-glucose <=> CDP-4-dehydro-6-deoxy-D-glucose + H2O (R02426, EC 4.2.1.45). Catalysed by CDP-glucose 4,6-dehydratase: rfbG (ACEP9W_23130).
3. CDP-4-dehydro-6-deoxy-D-glucose => CDP-4-dehydro-3,6-dideoxy-D-glucose. Reaction R03391 or R03392.
4. CDP-4-dehydro-3,6-dideoxy-D-glucose => CDP-abequose. Reaction R08711.

## Further reactions
- UDP-glucose => UDP-glucuronate. UDP-glucose + H2O + 2 NAD+ <=> UDP-glucuronate + 2 NADH + 2 H+ (R00286, EC 1.1.1.22). Catalysed by UDPglucose 6-dehydrogenase: rkpK (ACEP9W_08525).
- D-Mannose 1-phosphate <=> GDP-mannose. GTP + D-Mannose 1-phosphate <=> Diphosphate + GDP-mannose (R00885, EC 2.7.7.13). Catalysed by mannose-1-phosphate guanylyltransferase: ACEP9W_28745.
- N-Acetylneuraminate => N-Acetyl-D-mannosamine. N-Acetylneuraminate <=> N-Acetyl-D-mannosamine + Pyruvate (R01811, EC 4.1.3.3). Catalysed by N-acetylneuraminate lyase: ACEP9W_22790.
- N-Acetyl-alpha-D-glucosamine 1-phosphate => UDP-N-acetyl-alpha-D-glucosamine. UTP + N-Acetyl-alpha-D-glucosamine 1-phosphate <=> Diphosphate + UDP-N-acetyl-alpha-D-glucosamine (R00416, EC 2.7.7.23). Catalysed by bifunctional UDP-N-acetylglucosamine pyrophosphorylase / glucosamine-1-phosphate N-acetyltransferase: glmU (ACEP9W_05720).

## Modules complete in this genome
- dTDP-L-Rha biosynthesis, Glc-1P => dTDP-L-Rha (M00793)
- GDP-L-Fuc biosynthesis, GDP-Man => GDP-L-Fuc (M01016)
